Organism: Coffea canephora
Source: MapMan bin assignment (PLAZA 5.0)

Subunit alpha (1):
Cc10_g15970

Subunit beta (1):
Cc04_g06080

Accessory subunit (2):
Cc11_g03220, Cc07_g11780

MapMan bin: Vesicle trafficking > post-Golgi trafficking > vesicle tethering > RAB-GTPase membrane association > RAB-GTPase geranylgeranyltransferase (RGT) complex
Identifier: 22.3.4.4.1
Parent bin: Vesicle trafficking > post-Golgi trafficking > vesicle tethering > RAB-GTPase membrane association
Child terms with annotated genes: Vesicle trafficking > post-Golgi trafficking > vesicle tethering > RAB-GTPase membrane association > RAB-GTPase geranylgeranyltransferase (RGT) complex > subunit alpha (1); Vesicle trafficking > post-Golgi trafficking > vesicle tethering > RAB-GTPase membrane association > RAB-GTPase geranylgeranyltransferase (RGT) complex > subunit beta (1); Vesicle trafficking > post-Golgi trafficking > vesicle tethering > RAB-GTPase membrane association > RAB-GTPase geranylgeranyltransferase (RGT) complex > accessory subunit (2)
